Organism: Flavisolibacter ginsenosidimutans. Proteins placed by automatic annotation (unreviewed entries).

Sub-pathway: N-formimidoyl-L-glutamate from L-histidine
Step 1 of 3: histidine ammonia-lyase (EC 4.3.1.3). Genes: hutH (FSB75_05735, A0A5B8UGD6)
  L-histidine = trans-urocanate + NH4(+) [RHEA:21232]
Step 2 of 3: urocanate hydratase (EC 4.2.1.49). Genes: hutU (FSB75_03925, A0A5B8UFK7)
  4-imidazolone-5-propanoate = trans-urocanate + H2O [RHEA:13101]
Step 3 of 3: imidazolonepropionase (EC 3.5.2.7). Genes: FSB75_03910 (A0A5B8UF33)
  4-imidazolone-5-propanoate + H2O = N-formimidoyl-L-glutamate [RHEA:23660]

Pathway: L-histidine degradation into L-glutamate (amino-acid degradation) in Flavisolibacter ginsenosidimutans.
